Rprd1a
Organism: Mus musculus (translated from human by orthology)
Identifier: Q8VDS4
Protein name: Regulation of nuclear pre-mRNA domain-containing protein 1A

Regulation collected from pathway and interaction resources:
Myc (Myc proto-oncogene protein) activates Rprd1a [SPIKE; PMID 17093053]
Binding partners, no direction known: Rprd1a [DIP, HINT, IntAct; PMID 24997600]; Rprd1b [DIP, HINT, HuRI, IntAct; PMID 24997600, 33961781]